Pyridoxal phosphate biosynthesis in Methylococcus capsulatus Bath

Genome GCF_000008325.1 (Gammaproteobacteria); 4 of 8 orthologous groups present.

- PdxB, 4-phosphoerythronate dehydrogenase (COG1052; EC 1.1.1.290): MCA_RS06925 (WP_010960684.1, 323 aa)
- dxs, Deoxyxylulose-5-phosphate synthase (COG1154; EC 2.2.1.7): MCA_RS04035 (WP_010960141.1, 639 aa)
- pdxA, 4-hydroxy-L-threonine phosphate dehydrogenase PdxA (COG1995; EC 1.1.1.262): MCA_RS02995 (WP_010959948.1, 330 aa)
- pdxJ, Pyridoxine 5'-phosphate synthase PdxJ (COG0854; EC 2.6.99.2): MCA_RS08195 (WP_010960925.1, 247 aa)
Not found in this genome: pdxK (COG2240), pdxH (COG0259), SNZ1 (COG0214), SNZ2 (COG0311)
